# Carbohydrate metabolism > sucrose metabolism > biosynthesis

Organism: Amborella trichopoda
Source: MapMan bin assignment (PLAZA 5.0)

Carbohydrate metabolism > sucrose metabolism > biosynthesis > cytosolic triose-phosphate isomerase (1):
ATR0559G197

Carbohydrate metabolism > sucrose metabolism > biosynthesis > cytosolic fructose-bisphosphate aldolase (2):
ATR0751G049 ATR0820G121

Carbohydrate metabolism > sucrose metabolism > biosynthesis > cytosolic fructose-1,6-bisphosphatase (1):
ATR0772G051

Carbohydrate metabolism > sucrose metabolism > biosynthesis > cytosolic phosphoglucose isomerase (1):
- ATR0057G040

Carbohydrate metabolism > sucrose metabolism > biosynthesis > cytosolic phosphoglucomutase (1):
- ATR0564G031

Carbohydrate metabolism > sucrose metabolism > biosynthesis > cytosolic UDP-glucose pyrophosphorylase (1):
ATR0807G128

Carbohydrate metabolism > sucrose metabolism > biosynthesis > sucrose-phosphate synthase (2):
ATR0767G134 ATR1089G065

Carbohydrate metabolism > sucrose metabolism > biosynthesis > sucrose-phosphate phosphatase (1):
ATR0697G227

Identifier: 3.1.2
Parent bin: Carbohydrate metabolism > sucrose metabolism
Child terms with annotated genes: Carbohydrate metabolism > sucrose metabolism > biosynthesis > cytosolic triose-phosphate isomerase (1); Carbohydrate metabolism > sucrose metabolism > biosynthesis > cytosolic fructose-bisphosphate aldolase (2); Carbohydrate metabolism > sucrose metabolism > biosynthesis > cytosolic fructose-1,6-bisphosphatase (1); Carbohydrate metabolism > sucrose metabolism > biosynthesis > cytosolic phosphoglucose isomerase (1); Carbohydrate metabolism > sucrose metabolism > biosynthesis > cytosolic phosphoglucomutase (1); Carbohydrate metabolism > sucrose metabolism > biosynthesis > cytosolic UDP-glucose pyrophosphorylase (1); Carbohydrate metabolism > sucrose metabolism > biosynthesis > sucrose-phosphate synthase (2); Carbohydrate metabolism > sucrose metabolism > biosynthesis > sucrose-phosphate phosphatase (1)
